Galactose metabolism in Anaerococcus lactolyticus ATCC 51172

Class: Carbohydrate metabolism. Proteins placed by automatic annotation (unreviewed entries).

Member: UDP-glucose 4-epimerase (EC 5.1.3.2). Genes: galE (HMPREF0072_1101, C2BFI1)
  UDP-alpha-D-glucose = UDP-alpha-D-galactose [RHEA:22168]
